A KEGG organism pathway
Organism: Pectinophora gossypiella (pink bollworm) (Eukaryotes > Animals > Insects > Lepidoptera)
Genes are placed on KEGG's reference pathway by orthology. The organism may not use every step.

Reactions:
Hydrogen selenide => Selenophosphoric acid. ATP + Hydrogen selenide + H2O <=> AMP + Selenophosphoric acid + Orthophosphate (R03595, EC 2.7.9.3). Catalysed by selenide, water dikinase: Sps1 (126374384).
Selenate => Adenylyl selenate. ATP + Selenate <=> Diphosphate + Adenylyl selenate (R04929, EC 2.7.7.4). Catalysed by 3'-phosphoadenosine 5'-phosphosulfate synthase: Papss (126367032).
Se-Methyl-L-selenocysteine => Methaneselenol. Se-Methyl-L-selenocysteine + H2O <=> Pyruvate + Ammonia + Methaneselenol (R09366, EC 4.4.1.1, 4.4.1.13). Catalysed by kynurenine---oxoglutarate transaminase / cysteine-S-conjugate beta-lyase / glutamine---phenylpyruvate transaminase: Kyat (126380436); cystathionine gamma-lyase: 126373157, Cth (126373338).
Se-Methyl-L-selenocysteine => Methylselenopyruvate. Se-Methyl-L-selenocysteine + 4-Methylthio-2-oxobutanoic acid <=> Methylselenopyruvate + L-Methionine (R09373, EC 2.6.1.-). Catalysed by kynurenine---oxoglutarate transaminase / cysteine-S-conjugate beta-lyase / glutamine---phenylpyruvate transaminase: Kyat.
L-Selenocystathionine => Selenohomocysteine. L-Selenocystathionine + H2O <=> Selenohomocysteine + Ammonia + Pyruvate (R04941, EC 4.4.1.13). Catalysed by kynurenine---oxoglutarate transaminase / cysteine-S-conjugate beta-lyase / glutamine---phenylpyruvate transaminase: Kyat.
L-Selenomethionine => Methaneselenol. L-Selenomethionine + H2O <=> Methaneselenol + Ammonia + 2-Oxobutanoate (R04770, EC 4.4.1.1). Catalysed by cystathionine gamma-lyase: 126373157, Cth.
L-Selenomethionine => Selenomethionyl-tRNA(Met). ATP + L-Selenomethionine + tRNA(Met) <=> AMP + Diphosphate + Selenomethionyl-tRNA(Met) (R04773, EC 6.1.1.10). Catalysed by methionyl-tRNA synthetase: MetRS-m (126377059), MetRS (126378348).
Selenite => Hydrogen selenide. Hydrogen selenide + 3 NADP+ + 3 H2O <=> Selenite + 3 NADPH + 5 H+ (R03596, EC 1.8.1.9). Catalysed by thioredoxin reductase (NADPH): Trxr1 (126367329).
Methylselenic acid => Methaneselenol. 2 NADPH + 2 H+ + Methylselenic acid <=> 2 NADP+ + 2 H2O + Methaneselenol (R09372, EC 1.8.1.9). Catalysed by thioredoxin reductase (NADPH): Trxr1.

This pathway is Selenocompound metabolism - Pectinophora gossypiella (pink bollworm).
KEGG pathway pgw00450
Class: Metabolism > Metabolism of other amino acids
